Organism: Teredinibacter turnerae T7901, genome GCF_000023025.1 (Gammaproteobacteria); 12 of 18 orthologous groups of one pathway present.

- Glk, Glucokinase (COG0837; EC 2.7.1.2): TERTU_RS12940 (WP_015819474.1, 319 aa)
  D-glucose + ATP = D-glucose 6-phosphate + ADP + H(+)
- Pgi, Glucose-6-phosphate isomerase (COG0166; EC 5.3.1.9): TERTU_RS04200 (WP_015819580.1, 546 aa)
  alpha-D-glucose 6-phosphate = beta-D-fructose 6-phosphate
- OxdD, Oxalate decarboxylase/archaeal phosphoglucose isomerase (COG2140; EC 5.3.1.9): TERTU_RS05665 (WP_015816940.1, 175 aa)
  alpha-D-glucose 6-phosphate = beta-D-fructose 6-phosphate
- PfkA, 6-phosphofructokinase, ATP- or PPi-dependent (COG0205; EC 2.7.1.11;EC 2.7.1.90): TERTU_RS02770 (WP_015817073.1, 320 aa)
  beta-D-fructose 6-phosphate + ATP = beta-D-fructose 1,6-bisphosphate + ADP + H(+); beta-D-fructose 6-phosphate + diphosphate = beta-D-fructose 1,6-bisphosphate + phosphate + H(+)
- RbsK, 6-phosphofructokinase, ribokinase family (COG0524; EC 2.7.1.11): TERTU_RS03900 (WP_015816781.1, 317 aa), TERTU_RS03915 (WP_015819569.1, 366 aa), TERTU_RS13620 (WP_015818458.1, 330 aa)
  beta-D-fructose 6-phosphate + ATP = beta-D-fructose 1,6-bisphosphate + ADP + H(+)
- Fba, Fructose bisphosphate aldolase, class II (COG0191; EC 4.1.2.13): TERTU_RS04210 (WP_015817193.1, 358 aa)
  beta-D-fructose 1,6-bisphosphate = D-glyceraldehyde 3-phosphate + dihydroxyacetone phosphate
- TpiA, Triosephosphate isomerase (COG0149; EC 5.3.1.1): TERTU_RS14420 (WP_015819419.1, 246 aa)
  D-glyceraldehyde 3-phosphate = dihydroxyacetone phosphate
- GapA, Glyceraldehyde-3-phosphate dehydrogenase (COG0057; EC 1.2.1.12): TERTU_RS11960 (WP_015816954.1, 335 aa)
  D-glyceraldehyde 3-phosphate + phosphate + NAD(+) = (2R)-3-phospho-glyceroyl phosphate + NADH + H(+)
- Pgk, 3-phosphoglycerate kinase (COG0126; EC 2.7.2.3): TERTU_RS17615 (WP_015818211.1, 391 aa)
  (2R)-3-phosphoglycerate + ATP = (2R)-3-phospho-glyceroyl phosphate + ADP
- GpmA, Phosphoglycerate mutase, BPG-dependent (COG0588; EC 5.4.2.11): TERTU_RS19655 (WP_015820577.1, 248 aa)
  (2R)-2-phosphoglycerate = (2R)-3-phosphoglycerate
- Eno, Enolase (COG0148; EC 4.2.1.11): TERTU_RS12580 (WP_041590234.1, 429 aa)
  (2R)-2-phosphoglycerate = phosphoenolpyruvate + H2O
- PykF, Pyruvate kinase (COG0469; EC 2.7.1.40): TERTU_RS08180 (WP_015818754.1, 503 aa), TERTU_RS12290 (WP_015817576.1, 482 aa)
  pyruvate + ATP = phosphoenolpyruvate + ADP + H(+)
Not found in this genome: Hxk (COG5026), Pfk2 (COG4809), Fba1 (COG3588), FbaB (COG1830), GpmI (COG0696), ApgM (COG3635)

Pathway or system: Glycolysis.
